Protein modification > glycosylation > N-linked glycosylation > complex N-glycan maturation > class-II glucosidase II heterodimer
Aegilops tauschii, MapMan bin assignment (PLAZA 5.0)

Identifier: 18.1.1.6.2
Parent bin: Protein modification > glycosylation > N-linked glycosylation > complex N-glycan maturation
Child terms with annotated genes: Protein modification > glycosylation > N-linked glycosylation > complex N-glycan maturation > class-II glucosidase II heterodimer > subunit alpha (1); Protein modification > glycosylation > N-linked glycosylation > complex N-glycan maturation > class-II glucosidase II heterodimer > subunit beta (1)

Protein modification > glycosylation > N-linked glycosylation > complex N-glycan maturation > class-II glucosidase II heterodimer > subunit alpha (1):
AET4Gv20610400

Protein modification > glycosylation > N-linked glycosylation > complex N-glycan maturation > class-II glucosidase II heterodimer > subunit beta (1):
- AET3Gv20427400
